# Cationic antimicrobial peptide (CAMP) resistance - Caulobacter sp. K31
KEGG pathway cak01503
Organism: Caulobacter sp. K31 (Prokaryotes > Bacteria > Alphaproteobacteria > Caulobacter)
Derived from the reference map by orthology, which does not show that the pathway is active here.
Class: Human Diseases > Drug resistance: antimicrobial

Interactions and regulation (reference wiring, genes placed by orthology)
Caul_4884 [prtC] group (Caul_4884 [prtC], Caul_2121 [prtC], Caul_3012 [prtC], Caul_4802 [prtC], Caul_0981 [prtC]) inhibits LL-37.
Caul_3987 [cpxR] induces expression of Caul_2573 [amiABC], Caul_3889 [degP]/Caul_0189 [degP] and Caul_4156 [PPIA]/Caul_1695 [PPIA]/Caul_3453 [PPIA].
Caul_4025 [acrA] group (Caul_4025 [acrA], Caul_1335 [acrA], Caul_3081 [acrA], Caul_2977 [acrA]) binds Caul_4026 [acrB]/Caul_1336 [acrB]/Caul_3080 [acrB].
The complex of Caul_4025 [acrA] group + Caul_4026 [acrB]/Caul_1336 [acrB]/Caul_3080 [acrB] binds Caul_2148 [tolC]/Caul_4823 [tolC]/Caul_4093 [tolC].
Caul_2793 [lpxA] activates KDO2-lipid A.

Genes
Caul_4884: Serralysin [K01406; EC 3.4.24.40]
Caul_2121: Hemolysin-type calcium-binding region [K01406; EC 3.4.24.40]
Caul_3012: Hemolysin-type calcium-binding region [K01406; EC 3.4.24.40]
Caul_4802: glycoside hydrolase family 16 [K01406; EC 3.4.24.40]
Caul_0981: conserved hypothetical protein [K01406; EC 3.4.24.40]
Caul_3987: response regulator receiver protein [K07662]
Caul_2573: N-acetylmuramoyl-L-alanine amidase [K01448; EC 3.5.1.28]
Caul_3889: protease Do [K04771; EC 3.4.21.107]
Caul_0189: conserved hypothetical protein [K04771; EC 3.4.21.107]
Caul_4156: peptidyl-prolyl cis-trans isomerase cyclophilin type [K03767; EC 5.2.1.8]
Caul_1695: peptidyl-prolyl cis-trans isomerase cyclophilin type [K03767; EC 5.2.1.8]
Caul_3453: peptidyl-prolyl cis-trans isomerase cyclophilin type [K03767; EC 5.2.1.8]
Caul_4025: efflux transporter, RND family, MFP subunit [K03585]
Caul_1335: efflux transporter, RND family, MFP subunit [K03585]
Caul_3081: efflux transporter, RND family, MFP subunit [K03585]
Caul_2977: efflux transporter, RND family, MFP subunit [K03585]
Caul_4026: transporter, hydrophobe/amphiphile efflux-1 (HAE1) family [K18138]
Caul_1336: transporter, hydrophobe/amphiphile efflux-1 (HAE1) family [K18138]
Caul_3080: acriflavin resistance protein [K18138]
Caul_2148: type I secretion outer membrane protein, TolC family [K12340]
Caul_4823: type I secretion outer membrane protein, TolC family [K12340]
Caul_4093: outer membrane efflux protein [K12340]
Caul_2793: acyl-(acyl-carrier-protein)--UDP-N-acetylglucosamine O-acyltransferase [K00677; EC 2.3.1.129]
